Organism: Ectothiorhodospira marina. Proteins placed by automatic annotation (unreviewed entries).

Sub-pathway: 7,8-dihydroneopterin triphosphate from GTP
Step 1 of 1: GTP cyclohydrolase I (EC 3.5.4.16). Genes: folE (SAMN05444515_101105, A0A1H7F3Y6), folE2 (SAMN05444515_11224, A0A1H7NLH2)
  GTP + H2O = 7,8-dihydroneopterin 3'-triphosphate + formate + H(+) [RHEA:17473]

Pathway: 7,8-dihydroneopterin triphosphate biosynthesis (cofactor biosynthesis) in Ectothiorhodospira marina.
